UMP biosynthesis via de novo pathway in Allokutzneria albata

Class: Pyrimidine metabolism. Proteins placed by automatic annotation (unreviewed entries).

Sub-pathway: (S)-dihydroorotate from bicarbonate
Step 1 of 3: carbamoyl-phosphate synthase (glutamine-hydrolyzing) (EC 6.3.5.5); glutaminase (EC 3.5.1.2). Genes: carA (SAMN04489726_7875, A0A1H0DLR0)
  hydrogencarbonate + L-glutamine + 2 ATP + H2O = carbamoyl phosphate + L-glutamate + 2 ADP + phosphate + 2 H(+) [RHEA:18633]
  L-glutamine + H2O = L-glutamate + NH4(+) [RHEA:15889]
Step 1 of 3: carbamoyl-phosphate synthase (glutamine-hydrolyzing) (EC 6.3.5.5); carbamoyl-phosphate synthase (ammonia) (EC 6.3.4.16). Genes: carB (SAMN04489726_7876, A0A1H0DLS0)
  hydrogencarbonate + L-glutamine + 2 ATP + H2O = carbamoyl phosphate + L-glutamate + 2 ADP + phosphate + 2 H(+) [RHEA:18633]
  hydrogencarbonate + NH4(+) + 2 ATP = carbamoyl phosphate + 2 ADP + phosphate + 2 H(+) [RHEA:18029]
Step 2 of 3: aspartate carbamoyltransferase (EC 2.1.3.2). Genes: pyrB (SAMN04489726_7872, A0A1H0DKX3)
  carbamoyl phosphate + L-aspartate = N-carbamoyl-L-aspartate + phosphate + H(+) [RHEA:20013]
Step 3 of 3: dihydroorotase (EC 3.5.2.3). Genes: pyrC (SAMN04489726_7873, A0A1H0DLB2)
  (S)-dihydroorotate + H2O = N-carbamoyl-L-aspartate + H(+) [RHEA:24296]

Sub-pathway: UMP from orotate
Step 1 of 2: orotate phosphoribosyltransferase (EC 2.4.2.10). Genes: pyrE (SAMN04489726_5526, A0A1G9ZJC4)
  orotidine 5'-phosphate + diphosphate = orotate + 5-phospho-alpha-D-ribose 1-diphosphate [RHEA:10380]
Step 2 of 2: orotidine-5'-phosphate decarboxylase (EC 4.1.1.23). Genes: pyrF (SAMN04489726_7877, A0A1H0DL78)
  orotidine 5'-phosphate + H(+) = UMP + CO2 [RHEA:11596]

Not placed at a step:
Other members. Genes: SAMN04489726_7907 (A0A1H0DNV0)
